Pathway: Amino sugar and nucleotide sugar metabolism - Mycobacteroides abscessus subsp. massiliense CCUG 48898 = JCM 15300
KEGG pathway mabl00520
Organism: Mycobacteroides abscessus subsp. massiliense CCUG 48898 = JCM 15300 (Prokaryotes > Bacteria > Actinomycetota > Mycobacteroides)
Projected from a reference pathway through KEGG orthologs, so not all of it need apply to this organism.
Class: Metabolism > Glycan biosynthesis and metabolism

[UDP-MurNAc biosynthesis, Fru-6P => UDP-MurNAc (module M00995, complete in this genome)]
1. D-Fructose 6-phosphate => D-Glucosamine 6-phosphate. L-Glutamine + D-Fructose 6-phosphate <=> L-Glutamate + D-Glucosamine 6-phosphate (R00768, EC 2.6.1.16). Catalysed by glutamine---fructose-6-phosphate transaminase (isomerizing): MMASJCM_0355, MMASJCM_3756.
2. D-Glucosamine 6-phosphate <=> alpha-D-Glucosamine 1-phosphate. alpha-D-Glucosamine 1-phosphate <=> D-Glucosamine 6-phosphate (R02060, EC 5.4.2.10). Catalysed by phosphoglucosamine mutase: MMASJCM_3763.
3. alpha-D-Glucosamine 1-phosphate => N-Acetyl-alpha-D-glucosamine 1-phosphate. Acetyl-CoA + alpha-D-Glucosamine 1-phosphate <=> CoA + N-Acetyl-alpha-D-glucosamine 1-phosphate (R05332, EC 2.3.1.157). Catalysed by bifunctional UDP-N-acetylglucosamine pyrophosphorylase / glucosamine-1-phosphate N-acetyltransferase: MMASJCM_1158.
4. N-Acetyl-alpha-D-glucosamine 1-phosphate => UDP-N-acetyl-alpha-D-glucosamine. UTP + N-Acetyl-alpha-D-glucosamine 1-phosphate <=> Diphosphate + UDP-N-acetyl-alpha-D-glucosamine (R00416, EC 2.7.7.23). Catalysed by bifunctional UDP-N-acetylglucosamine pyrophosphorylase / glucosamine-1-phosphate N-acetyltransferase: MMASJCM_1158.
5. UDP-N-acetyl-alpha-D-glucosamine => UDP-N-acetyl-3-(1-carboxyvinyl)-D-glucosamine. Phosphoenolpyruvate + UDP-N-acetyl-alpha-D-glucosamine <=> UDP-N-acetyl-3-(1-carboxyvinyl)-D-glucosamine + Orthophosphate (R00660, EC 2.5.1.7). Catalysed by UDP-N-acetylglucosamine 1-carboxyvinyltransferase: MMASJCM_1476.
6. UDP-N-acetyl-3-(1-carboxyvinyl)-D-glucosamine => UDP-N-acetylmuramate. UDP-N-acetylmuramate + NAD+ <=> UDP-N-acetyl-3-(1-carboxyvinyl)-D-glucosamine + NADH + H+ (R03191, EC 1.3.1.98). Catalysed by UDP-N-acetylmuramate dehydrogenase: MMASJCM_4150. Alternatively: UDP-N-acetylmuramate + NADP+ <=> UDP-N-acetyl-3-(1-carboxyvinyl)-D-glucosamine + NADPH + H+ (R03192, EC 1.3.1.98). Catalysed by UDP-N-acetylmuramate dehydrogenase: MMASJCM_4150.

[UDP-Glc biosynthesis, Glc => UDP-Glc (module M00549, complete in this genome)]
1. alpha-D-Glucose => alpha-D-Glucose 6-phosphate. Polyphosphate + alpha-D-Glucose <=> Polyphosphate + alpha-D-Glucose 6-phosphate (R02189, EC 2.7.1.63). Catalysed by polyphosphate glucokinase: MMASJCM_3009.
2. alpha-D-Glucose 6-phosphate <=> D-Glucose 1-phosphate. D-Glucose 1-phosphate <=> alpha-D-Glucose 6-phosphate (R00959, EC 5.4.2.2). Catalysed by phosphoglucomutase: MMASJCM_3458.
3. D-Glucose 1-phosphate <=> UDP-glucose. UTP + D-Glucose 1-phosphate <=> Diphosphate + UDP-glucose (R00289, EC 2.7.7.9). Catalysed by UTP--glucose-1-phosphate uridylyltransferase: MMASJCM_1113.

[GDP-Man biosynthesis, Fru-6P => GDP-Man (module M01000, complete in this genome)]
1. D-Fructose 6-phosphate <=> D-Mannose 6-phosphate. D-Mannose 6-phosphate <=> D-Fructose 6-phosphate (R00772, EC 5.3.1.8). Catalysed by mannose-6-phosphate isomerase: MMASJCM_3598.
2. D-Mannose 6-phosphate <=> D-Mannose 1-phosphate (R01818, EC 5.4.2.8). Catalysed by phosphomannomutase: MMASJCM_3600, MMASJCM_3662.
3. D-Mannose 1-phosphate <=> GDP-mannose. GTP + D-Mannose 1-phosphate <=> Diphosphate + GDP-mannose (R00885, EC 2.7.7.13). Catalysed by mannose-1-phosphate guanylyltransferase: MMASJCM_3608.

[UDP-Gal biosynthesis, Gal => UDP-Gal (module M00554, complete in this genome)]
1. alpha-D-Galactose => alpha-D-Galactose 1-phosphate. ATP + alpha-D-Galactose <=> ADP + alpha-D-Galactose 1-phosphate (R01092, EC 2.7.1.6). Catalysed by galactokinase: MMASJCM_4694.
2. alpha-D-Galactose 1-phosphate <=> UDP-alpha-D-galactose. UDP-glucose + alpha-D-Galactose 1-phosphate <=> D-Glucose 1-phosphate + UDP-alpha-D-galactose (R00955, EC 2.7.7.12). Catalysed by UDPglucose--hexose-1-phosphate uridylyltransferase: MMASJCM_4693.

[UDP-Galf biosynthesis, UDP-Glc => UDP-Galf (module M01004, complete in this genome)]
1. UDP-glucose <=> UDP-alpha-D-galactose (R00291, EC 5.1.3.2). Catalysed by UDP-glucose 4-epimerase: MMASJCM_0489, MMASJCM_4086.
2. UDP-alpha-D-galactose <=> UDP-alpha-D-galactofuranose (R00505, EC 5.4.99.9). Catalysed by UDP-galactopyranose mutase: MMASJCM_0172.

[Further reactions]
  UDP-glucose => UDP-glucuronate. UDP-glucose + H2O + 2 NAD+ <=> UDP-glucuronate + 2 NADH + 2 H+ (R00286, EC 1.1.1.22). Catalysed by UDPglucose 6-dehydrogenase: MMASJCM_4399.
  N-Acetyl-D-glucosamine 6-phosphate => D-Glucosamine 6-phosphate. N-Acetyl-D-glucosamine 6-phosphate + H2O <=> D-Glucosamine 6-phosphate + Acetate (R02059, EC 3.5.1.25). Catalysed by N-acetylglucosamine-6-phosphate deacetylase: MMASJCM_0354.
  Chitobiose => N-Acetyl-D-glucosamine. Chitobiose + H2O <=> 2 N-Acetyl-D-glucosamine (R00022, EC 3.2.1.52). Catalysed by beta-N-acetylhexosaminidase: MMASJCM_4519.
  alpha-D-Glucose 6-phosphate <=> beta-D-Fructose 6-phosphate (R02740, EC 5.3.1.9). Catalysed by glucose-6-phosphate isomerase: MMASJCM_1075.
  alpha-D-Glucose 6-phosphate <=> D-Fructose 6-phosphate (R13199, EC 5.3.1.9). Catalysed by glucose-6-phosphate isomerase: MMASJCM_1075.
  D-Glucose 1-phosphate <=> ADP-glucose. ATP + D-Glucose 1-phosphate <=> Diphosphate + ADP-glucose (R00948, EC 2.7.7.27). Catalysed by glucose-1-phosphate adenylyltransferase: MMASJCM_1380.
  D-Glucose 1-phosphate => dTDP-glucose. dTTP + D-Glucose 1-phosphate <=> Diphosphate + dTDP-glucose (R02328, EC 2.7.7.24). Catalysed by glucose-1-phosphate thymidylyltransferase: MMASJCM_4200.
  UDP-L-arabinose <=> UDP-L-arabinofuranose (R09009, EC 5.4.99.9). Catalysed by UDP-galactopyranose mutase: MMASJCM_0172.
  D-Fructose => D-Fructose 6-phosphate. ATP + D-Fructose <=> ADP + D-Fructose 6-phosphate (R00760, EC 2.7.1.4). Catalysed by fructokinase: MMASJCM_0351.

[Modules complete in this genome]
  UDP-Glc biosynthesis, Glc => UDP-Glc (M00549)
  UDP-Gal biosynthesis, Gal => UDP-Gal (M00554)
  UDP-GlcNAc biosynthesis, prokaryotes, Fru-6P => UDP-GlcNAc (M00909)
  UDP-MurNAc biosynthesis, Fru-6P => UDP-MurNAc (M00995)
  UDP-Galf biosynthesis, UDP-Glc => UDP-Galf (M01004)
  GDP-Man biosynthesis, Fru-6P => GDP-Man (M01000)
